# Solute transport > carrier-mediated transport > MFS superfamily > N-acetylglucosamine transporter (NGT)

Organism: Calamus simplicifolius
Source: MapMan bin assignment (PLAZA 5.0)

Genes assigned to this bin (2):
- CALSI_Maker00025034
- CALSI_Maker00017001

Identifier: 24.2.2.11
Parent bin: Solute transport > carrier-mediated transport > MFS superfamily
